Serine biosynthesis in Auritidibacter NML130574

Genome GCF_003185725.2 (Actinomycetota); 4 of 4 orthologous groups present.

- SerA, Phosphoglycerate dehydrogenase (COG0111; EC 1.1.1.95): DCC27_RS01925 (WP_110100322.1, 531 aa), DCC27_RS06925 (WP_110110804.1, 330 aa), DCC27_RS10065 (WP_110110468.1, 330 aa)
- SerC, Phosphoserine aminotransferase (COG1932; EC 2.6.1.52): DCC27_RS07065 (WP_110099417.1, 376 aa)
- SerB, Phosphoserine phosphatase (COG0560; EC 3.1.3.3): DCC27_RS03470 (WP_110110132.1, 343 aa)
- GlyA, Glycine/serine hydroxymethyltransferase (COG0112; EC 2.1.2.1): DCC27_RS06850 (WP_110101381.1, 426 aa)
